(R,R)-butane-2,3-diol biosynthesis in Kaistia soli DSM 19436

Class: Polyol metabolism. Proteins placed by automatic annotation (unreviewed entries).

Sub-pathway: (R,R)-butane-2,3-diol from pyruvate
Step 2 of 3: acetolactate decarboxylase (EC 4.1.1.5). Genes: SAMN02745157_0911 (A0A1M4W8M2)
  (2S)-2-acetolactate + H(+) = (R)-acetoin + CO2 [RHEA:21580]
